Organism: Actinomadura montaniterrae. Proteins placed by automatic annotation (unreviewed entries).

Sub-pathway: (S)-malate from isocitrate
Step 2 of 2: malate synthase (EC 2.3.3.9). Genes: F9B16_03745 (A0A6L3W129)
  glyoxylate + acetyl-CoA + H2O = (S)-malate + CoA + H(+) [RHEA:18181]

Pathway: glyoxylate cycle (carbohydrate metabolism) in Actinomadura montaniterrae.
